Integrated stress response (ISR) signaling pathway - Actinidia eriantha (wild kiwifruit)
KEGG pathway aew04156
Organism: Actinidia eriantha (wild kiwifruit) (Eukaryotes > Plants > Eudicots > Actinidiaceae)
Projected from a reference pathway through KEGG orthologs, so not all of it need apply to this organism.
Class: Cellular Processes > Cell growth and death

Genes:
* 130750206: eukaryotic translation initiation factor 2 subunit beta-like [K03238]
* 130761643: eukaryotic translation initiation factor 2 subunit beta-like [K03238]
* 130764943: eukaryotic translation initiation factor 2 subunit beta-like [K03238]
* 130783061: translation initiation factor eIF-2B subunit epsilon [K03240]
* 130769737: translation initiation factor eIF-2B subunit gamma [K03241]
* 130755805: LOW QUALITY PROTEIN: heat shock 70 kDa protein, mitochondrial-like [K04043]
* 130780091: heat shock 70 kDa protein, mitochondrial [K04043]
* 130759781: chaperonin CPN60-2, mitochondrial-like [K04077; EC 5.6.1.7]
* 130761722: ruBisCO large subunit-binding protein subunit beta, chloroplastic [K04077; EC 5.6.1.7]
* 130765291: chaperonin 60 subunit beta 4, chloroplastic-like [K04077; EC 5.6.1.7]
* 130767781: chaperonin CPN60-2, mitochondrial-like [K04077; EC 5.6.1.7]
* 130769858: chaperonin CPN60-2, mitochondrial [K04077; EC 5.6.1.7]
* 130750880: heat shock cognate protein 80-like [K04079]
* 130753538: heat shock protein 83-like [K04079]
* 130762231: heat shock cognate protein 80-like isoform X1 [K04079]
* 130765532: heat shock protein 83-like [K04079]
* 130767755: LOW QUALITY PROTEIN: heat shock protein 83-like [K04079]
* 130772532: LOW QUALITY PROTEIN: heat shock cognate protein 80-like [K04079]
* 130750428: serine/threonine-protein phosphatase PP1 isozyme 3-like isoform X1 [K06269; EC 3.1.3.16]
* 130753010: serine/threonine-protein phosphatase PP1-like [K06269; EC 3.1.3.16]
* 130753498: serine/threonine-protein phosphatase PP1-like [K06269; EC 3.1.3.16]
* 130760367: serine/threonine-protein phosphatase PP1 isozyme 3-like [K06269; EC 3.1.3.16]
* 130763355: serine/threonine-protein phosphatase PP1 isozyme 3-like [K06269; EC 3.1.3.16]
* 130763795: serine/threonine-protein phosphatase PP1 isozyme 3-like [K06269; EC 3.1.3.16]
* 130765062: serine/threonine-protein phosphatase PP1-like [K06269; EC 3.1.3.16]
* TOPP2 (130770595): serine/threonine-protein phosphatase PP1 isozyme 2 [K06269; EC 3.1.3.16]
* 130770727: serine/threonine-protein phosphatase PP1 isozyme 4-like [K06269; EC 3.1.3.16]
* 130770957: serine/threonine-protein phosphatase PP1 isozyme 1 [K06269; EC 3.1.3.16]
* 130780333: serine/threonine-protein phosphatase PP1 isozyme 9-like [K06269; EC 3.1.3.16]
* TOPP9 (130785821): serine/threonine-protein phosphatase PP1 isozyme 9 [K06269; EC 3.1.3.16]
* 130793719: serine/threonine-protein phosphatase PP1 isoform X1 [K06269; EC 3.1.3.16]
* 130795346: serine/threonine-protein phosphatase PP1 isozyme 2-like [K06269; EC 3.1.3.16]
* 130755692: serine/threonine-protein kinase TOR-like isoform X1 [K07203; EC 2.7.11.1]
* 130779786: LOW QUALITY PROTEIN: serine/threonine-protein kinase TOR-like [K07203; EC 2.7.11.1]
* 130773664: regulatory-associated protein of TOR 1-like isoform X1 [K07204]
* 130795171: regulatory-associated protein of TOR 1-like isoform X1 [K07204]
* 130751644: autophagy-related protein 8i-like [K08341]
* ATG8F (130753947): autophagy-related protein 8f [K08341]
* 130759500: autophagy-related protein 8C-like [K08341]
* 130771415: autophagy-related protein 8C-like [K08341]
* 130795597: autophagy-related protein 8C-like isoform X1 [K08341]
* 130758225: lon protease homolog 1, mitochondrial-like [K08675; EC 3.4.21.53]
* 130785842: lon protease homolog 1, mitochondrial-like [K08675; EC 3.4.21.53]
* 130752315: luminal-binding protein-like [K09490; EC 5.6.1.10]
* 130765881: luminal-binding protein 5 [K09490; EC 5.6.1.10]
* 130773905: luminal-binding protein 5-like [K09490; EC 5.6.1.10]
* 130793590: luminal-binding protein-like [K09490; EC 5.6.1.10]
* 130795048: luminal-binding protein 5-like [K09490; EC 5.6.1.10]
* 130795177: luminal-binding protein isoform X1 [K09490; EC 5.6.1.10]
* 130750362: uncharacterized protein LOC130750362 isoform X1 [K11137]
* GCN2 (130750901): eIF-2-alpha kinase GCN2 isoform X1 [K16196; EC 2.7.11.1]
* 130751695: uncharacterized protein LOC130751695 [K20403]
* 130768776: metalloendopeptidase OMA1, mitochondrial [K23010; EC 3.4.24.-]
